Organism: Ignisphaera aggregans DSM 17230, genome GCA_000145985.1 (Crenarchaeota); 3 of 9 orthologous groups of one pathway present.

- PncB, Nicotinate phosphoribosyltransferase (COG1488; EC 6.3.4.21): Igag_1210 (ADM28016.1, 395 aa)
  5-phospho-alpha-D-ribose 1-diphosphate + nicotinate + ATP + H2O = nicotinate beta-D-ribonucleotide + ADP + phosphate + diphosphate
- NadE, NAD+ synthase (COG0171; EC 6.3.1.5): Igag_0935 (ADM27751.1, 275 aa)
  deamido-NAD(+) + NH4(+) + ATP = AMP + diphosphate + NAD(+) + H(+)
- NadR, Nicotinamide mononucleotide adenylyltransferase (COG1056; EC 2.7.7.1): Igag_0038 (ADM26891.1, 173 aa)
  beta-nicotinamide D-ribonucleotide + ATP + H(+) = diphosphate + NAD(+)
Not found in this genome: NadB (COG0029), NadA (COG0379), NadC (COG0157), NadD (COG1057), PncC (COG1546), NadR3 (COG3172)

Pathway or system: NAD biosynthesis.
